Glutathione metabolism in Flavobacterium gillisiae

Class: Sulfur metabolism. Proteins placed by automatic annotation (unreviewed entries).

Member: gamma-glutamyltransferase (EC 2.3.2.2); glutathione gamma-glutamate hydrolase (EC 3.4.19.13). Genes: SAMN05443667_10360 (A0A1H3ZTK9)
  an N-terminal (5-L-glutamyl)-[peptide] + an alpha-amino acid = 5-L-glutamyl amino acid + an N-terminal L-alpha-aminoacyl-[peptide] [RHEA:23904]
  glutathione + H2O = L-cysteinylglycine + L-glutamate [RHEA:28807]
  an S-substituted glutathione + H2O = an S-substituted L-cysteinylglycine + L-glutamate [RHEA:59468]
Member: glutathione gamma-glutamate hydrolase (EC 3.4.19.13); gamma-glutamyltransferase (EC 2.3.2.2). Genes: SAMN05443667_10361 (A0A1H3ZT90)
  an S-substituted glutathione + H2O = an S-substituted L-cysteinylglycine + L-glutamate [RHEA:59468]
  an N-terminal (5-L-glutamyl)-[peptide] + an alpha-amino acid = 5-L-glutamyl amino acid + an N-terminal L-alpha-aminoacyl-[peptide] [RHEA:23904]
  glutathione + H2O = L-cysteinylglycine + L-glutamate [RHEA:28807]
